# Phenylalanine metabolism - Streptomyces hundungensis
KEGG pathway shun00360
Organism: Streptomyces hundungensis (Prokaryotes > Bacteria > Actinomycetota > Streptomyces)
Genes are placed on KEGG's reference pathway by orthology. The organism may not use every step.
Class: Metabolism > Amino acid metabolism

Phenylacetate degradation, phenylaxetate => acetyl-CoA/succinyl-CoA (module M00878, partly present)
1. Phenylacetic acid => Phenylacetyl-CoA. ATP + Phenylacetic acid + CoA <=> AMP + Diphosphate + Phenylacetyl-CoA (R02539, EC 6.2.1.30). Catalysed by phenylacetate-CoA ligase: paaK (DWB77_06658).
2. Phenylacetyl-CoA => 2-(1,2-Epoxy-1,2-dihydrophenyl)acetyl-CoA. Phenylacetyl-CoA + Oxygen + NADPH + H+ <=> 2-(1,2-Epoxy-1,2-dihydrophenyl)acetyl-CoA + H2O + NADP+ (R09838, EC 1.14.13.149). Catalysed by ring-1,2-phenylacetyl-CoA epoxidase subunit PaaA: paaA (DWB77_03955); ring-1,2-phenylacetyl-CoA epoxidase subunit PaaB: paaB (DWB77_03954); ring-1,2-phenylacetyl-CoA epoxidase subunit PaaC: paaC (DWB77_03953); ring-1,2-phenylacetyl-CoA epoxidase subunit PaaD: paaD (DWB77_03952); ring-1,2-phenylacetyl-CoA epoxidase subunit PaaE: paaE (DWB77_03951).
3. 2-(1,2-Epoxy-1,2-dihydrophenyl)acetyl-CoA <=> 2-Oxepin-2(3H)-ylideneacetyl-CoA (R09837, EC 5.3.3.18). Catalysed by 2-(1,2-epoxy-1,2-dihydrophenyl)acetyl-CoA isomerase: paaG_1 (DWB77_02772), paaG_2 (DWB77_04385).
4. 2-Oxepin-2(3H)-ylideneacetyl-CoA => 3-Oxo-5,6-dehydrosuberyl-CoA semialdehyde. Reaction R09836. No gene is listed for this step.
5. 3-Oxo-5,6-dehydrosuberyl-CoA semialdehyde => 3-Oxo-5,6-dehydrosuberyl-CoA. Reaction R09820. No gene is listed for this step.
6. 3-Oxo-5,6-dehydrosuberyl-CoA => 5-Carboxy-2-pentenoyl-CoA. 3-Oxo-5,6-dehydrosuberyl-CoA + CoA <=> 5-Carboxy-2-pentenoyl-CoA + Acetyl-CoA (R09839, EC 2.3.1.223). Catalysed by 2-(1,2-epoxy-1,2-dihydrophenyl)acetyl-CoA isomerase: paaG_1, paaG_2.
7. 5-Carboxy-2-pentenoyl-CoA => (3S)-3-Hydroxyadipyl-CoA. 5-Carboxy-2-pentenoyl-CoA + H2O <=> (3S)-3-Hydroxyadipyl-CoA (R06942, EC 4.2.1.17). Catalysed by enoyl-CoA hydratase: crt_1 (DWB77_02439).
8. (3S)-3-Hydroxyadipyl-CoA => 3-Oxoadipyl-CoA. (3S)-3-Hydroxyadipyl-CoA + NAD+ <=> 3-Oxoadipyl-CoA + NADH + H+ (R06941, EC 1.1.1.157). Catalysed by 3-hydroxybutyryl-CoA dehydrogenase: hbd_1 (DWB77_01613), hbd_2 (DWB77_02536), paaH (DWB77_03960), fadB2 (DWB77_06161).
9. 3-Oxoadipyl-CoA => Succinyl-CoA. Reaction R00829. No gene is listed for this step.

Further reactions
trans-Cinnamate => cis-3-(3-Carboxyethenyl)-3,5-cyclohexadiene-1,2-diol. trans-Cinnamate + Oxygen + NADH + H+ <=> cis-3-(3-Carboxyethenyl)-3,5-cyclohexadiene-1,2-diol + NAD+ (R06783, EC 1.14.12.19). Catalysed by 3-phenylpropionate/trans-cinnamate dioxygenase ferredoxin reductase component: andAa (DWB77_05272), thcD (DWB77_05623); 3-phenylpropionate/trans-cinnamate dioxygenase ferredoxin component: bphA3 (DWB77_05818).
trans-3-Hydroxycinnamate => trans-2,3-Dihydroxycinnamate. trans-3-Hydroxycinnamate + Oxygen + NADH + H+ <=> trans-2,3-Dihydroxycinnamate + H2O + NAD+ (R06787, EC 1.14.13.127). Catalysed by 3-(3-hydroxy-phenyl)propionate hydroxylase: mhpA (DWB77_02064).
3-(3-Hydroxyphenyl)propanoic acid => 3-(2,3-Dihydroxyphenyl)propanoate. 3-(3-Hydroxyphenyl)propanoic acid + Oxygen + NADH + H+ <=> 3-(2,3-Dihydroxyphenyl)propanoate + H2O + NAD+ (R06786, EC 1.14.13.127). Catalysed by 3-(3-hydroxy-phenyl)propionate hydroxylase: mhpA.
Phenylpropanoate => cis-3-(Carboxy-ethyl)-3,5-cyclo-hexadiene-1,2-diol. Phenylpropanoate + Oxygen + NADH + H+ <=> cis-3-(Carboxy-ethyl)-3,5-cyclo-hexadiene-1,2-diol + NAD+ (R06782, EC 1.14.12.19). Catalysed by 3-phenylpropionate/trans-cinnamate dioxygenase ferredoxin reductase component: andAa, thcD; 3-phenylpropionate/trans-cinnamate dioxygenase ferredoxin component: bphA3.
Phenylpyruvate <=> L-Phenylalanine. L-Phenylalanine + 2-Oxoglutarate <=> Phenylpyruvate + L-Glutamate (R00694, EC 2.6.1.1, 2.6.1.9). Catalysed by aspartate aminotransferase: DWB77_03240, aspC_4 (DWB77_06817); histidinol-phosphate aminotransferase: pat (DWB77_03857), hisC (DWB77_05677), DWB77_05861.
Phenylpyruvate => 2-Hydroxyphenylacetate. Phenylpyruvate + Oxygen <=> 2-Hydroxyphenylacetate + CO2 (R01372, EC 1.13.11.27). Catalysed by 4-hydroxyphenylpyruvate dioxygenase: hpd (DWB77_04773).
2-Phenylacetamide => Phenylacetic acid. 2-Phenylacetamide + H2O <=> Phenylacetic acid + Ammonia (R02540, EC 3.5.1.4). Catalysed by amidase: aam_1 (DWB77_01956), amiB2 (DWB77_06958).
L-Phenylalanine => 2-Phenylacetamide. L-Phenylalanine + Oxygen <=> 2-Phenylacetamide + CO2 (R00698, EC 1.11.1.21). Catalysed by catalase-peroxidase: katG (DWB77_01889).
Phenethylamine <=> Phenylacetaldehyde. Phenethylamine + Oxygen + H2O <=> Phenylacetaldehyde + Ammonia + Hydrogen peroxide (R02613, EC 1.4.3.4). Catalysed by monoamine oxidase: rebO (DWB77_07056).
